Organism: Xylaria flabelliformis. Proteins placed by automatic annotation (unreviewed entries).

Other members. Genes: FHL15_007450 (A0A553HUN8), FHL15_007447 (A0A553HUP3), FHL15_003755 (A0A553I5J4), FHL15_001627 (A0A553IAX2)

Pathway: L-phenylalanine degradation (amino-acid degradation) in Xylaria flabelliformis.
